L-phenylalanine biosynthesis in Corynebacterium kalinowskii

Class: Amino-acid biosynthesis. Proteins placed by automatic annotation (unreviewed entries).

Sub-pathway: phenylpyruvate from prephenate
Step 1 of 1: prephenate dehydratase (EC 4.2.1.51). Genes: pheA (CKALI_01005, A0A6B8VMW8)
  prephenate + H(+) = 3-phenylpyruvate + CO2 + H2O [RHEA:21648]
